5-methoxycarbonylmethyl-2-thiouridine-tRNA biosynthesis in Cepphus grylle

Class: tRNA modification. Proteins placed by automatic annotation (unreviewed entries).

Member: tRNA carboxymethyluridine synthase (EC 2.3.1.311). Genes: Elp3 (CEPGRY_R10554, A0A7L3S7X6)
  uridine(34) in tRNA + acetyl-CoA + S-adenosyl-L-methionine + H2O = 5-(carboxymethyl)uridine(34) in tRNA + 5'-deoxyadenosine + L-methionine + CoA + 2 H(+) [RHEA:61020]
Other members. Genes: Elp4 (CEPGRY_R00103, A0A7L3R8S8), Urm1 (CEPGRY_R06728, A0A7L3R939), Elp2 (CEPGRY_R08064, A0A7L3RI58), Elp1 (CEPGRY_R13519, A0A7L3RJC7), Elp6 (CEPGRY_R07560, A0A7L3S612)
